Coenzyme metabolism > phylloquinone biosynthesis > 1,4-dihydroxy-2-naphtoate-phytyltransferase (MenA/ABC4)
Davidia involucrata, MapMan bin assignment (PLAZA 5.0)

Identifier: 7.14.7
Parent bin: Coenzyme metabolism > phylloquinone biosynthesis

Genes assigned to this bin (1):
- Dinv24174
